7-cyano-7-deazaguanine biosynthesis in Thermophilibacter immobilis

Class: Purine metabolism. Proteins placed by automatic annotation (unreviewed entries).

Member: 6-carboxytetrahydropterin synthase (EC 4.1.2.50). Genes: INP52_02400 (A0A7S7M9A7)
  7,8-dihydroneopterin 3'-triphosphate + H2O = 6-carboxy-5,6,7,8-tetrahydropterin + triphosphate + acetaldehyde + 2 H(+) [RHEA:27966]
